Organism: Ligilactobacillus hayakitensis DSM 18933 = JCM 14209. Proteins placed by automatic annotation (unreviewed entries).

Member: glucosamine-1-phosphate N-acetyltransferase (EC 2.3.1.157); UDP-N-acetylglucosamine diphosphorylase (EC 2.7.7.23). Genes: glmU (FC40_GL001087, A0A0R1WJ71)
  alpha-D-glucosamine 1-phosphate + acetyl-CoA = N-acetyl-alpha-D-glucosamine 1-phosphate + CoA + H(+) [RHEA:13725]
  N-acetyl-alpha-D-glucosamine 1-phosphate + UTP + H(+) = UDP-N-acetyl-alpha-D-glucosamine + diphosphate [RHEA:13509]

Pathway: LPS lipid A biosynthesis (bacterial outer membrane biogenesis) in Ligilactobacillus hayakitensis DSM 18933 = JCM 14209.
